ZBTB6: predicted functional interactions
Reactome functional interaction network. Organism: Homo sapiens.

ZBTB6 has a predicted functional interaction (classifier score) with INSM2 (0.89), NACC1 (0.93), NCOR2 (0.91), ZBTB2 (0.90), ZBTB26 (0.96), ZBTB34 (0.91), ZBTB37 (0.89), ZBTB39 (0.88), ZBTB49 (0.89), ZNF141 (0.89), ZNF175 (0.89), ZNF304 (0.91), ZNF653 (0.89), ZNF683 (0.89).